Organism: Erigeron canadensis
Source: MapMan bin assignment (PLAZA 5.0)

Plastidial phosphoglucose isomerase (1):
ECA232G1336

Plastidial phosphoglucomutase (1):
ECA232G3070

ADP-glucose pyrophosphorylase (5):
ECA236G3570, ECA240G1623, ECA246G3954, ECA238G4232, ECA240G3280

Synthase activities (8):
ECA236G3134, ECA238G0990, ECA232G4064, ECA232G4228, ECA238G0428, ECA236G0550, ECA232G3965, ECA248G2927

Branching enzyme (3):
ECA233G1445 ECA238G3493 ECA240G2960

ISA1-ISA2 isoamylase-type debranching complex (2):
ECA236G4714, ECA247G0901

MapMan bin: Carbohydrate metabolism > starch metabolism > biosynthesis
Identifier: 3.2.2
Parent bin: Carbohydrate metabolism > starch metabolism
Child terms with annotated genes: Carbohydrate metabolism > starch metabolism > biosynthesis > plastidial phosphoglucose isomerase (1); Carbohydrate metabolism > starch metabolism > biosynthesis > plastidial phosphoglucomutase (1); Carbohydrate metabolism > starch metabolism > biosynthesis > ADP-glucose pyrophosphorylase (5); Carbohydrate metabolism > starch metabolism > biosynthesis > starch synthase activities (8); Carbohydrate metabolism > starch metabolism > biosynthesis > starch branching enzyme (3); Carbohydrate metabolism > starch metabolism > biosynthesis > ISA1-ISA2 isoamylase-type starch debranching complex (2)
